A KEGG organism pathway
Organism: Methanohalobium evestigatum (Prokaryotes > Archaea > Methanobacteriota > Methanohalobium)
Derived from the reference map by orthology, which does not show that the pathway is active here.

[Reactions]
* 4-Hydroxy-3-polyprenylbenzoate => 2-Polyprenylphenol. 2-Polyprenylphenol + CO2 <=> 4-Hydroxy-3-polyprenylbenzoate (R04985, EC 4.1.1.98). Catalysed by flavin prenyltransferase: Metev_0501.
* Phylloquinone => Phylloquinol. Phylloquinone + NADH + H+ <=> Phylloquinol + NAD+ (R03816, EC 1.6.5.2). Catalysed by NAD(P)H dehydrogenase (quinone): Metev_0215; NAD(P)H dehydrogenase (quinone): Metev_2195.
* Menaquinone => Menaquinol. Menaquinone + H+ + NADH <=> Menaquinol + NAD+ (R02964, EC 1.6.5.2). Catalysed by NAD(P)H dehydrogenase (quinone): Metev_0215; NAD(P)H dehydrogenase (quinone): Metev_2195.

Name of this pathway: Ubiquinone and other terpenoid-quinone biosynthesis - Methanohalobium evestigatum
KEGG pathway mev00130
Class: Metabolism > Metabolism of cofactors and vitamins
